Treponema pallidum UAB231i
==========================

Carbohydrate-active enzymes of this genome, by CAZy family (locus or protein name [GenBank protein]).
Taxonomy ID: 160
Lineage: cellular organisms; Bacteria; Pseudomonadati; Spirochaetota; Spirochaetia; Treponematales; Treponemataceae; Treponema
Glycoside Hydrolases (GH) in 5 proteins; GlycosylTransferases (GT) in 4 proteins; Carbohydrate-Binding Modules (CBM) in 7 proteins

GH23 (1): KD961_00210 [QUJ99870.1]
GH23+CBM50+CBM50 (1): KD961_03110 [QUJ99470.1]
GH57 (2): KD961_00760 [QUJ99966.1]; KD961_01775 [QUK00138.1]
GH63 (1): KD961_04615 [QUJ99737.1]
GT26 (1): KD961_01410 [QUK00076.1]
GT28 (1): KD961_02600 (MurG) [QUK00279.1]
GT51 (1): KD961_03535 [QUJ99541.1]
GT119 (1): KD961_02480 (RodA) [QUK00262.1]
CBM50 (4): KD961_01315 [QUK00061.1]; KD961_00205 [QUJ99869.1]; KD961_03540 [QUK00332.1]; KD961_00800 [QUJ99974.1]
CBM50+CBM50 (2): KD961_04295 [QUJ99681.1]; KD961_02195 [QUK00213.1]